Homologous recombination - Pseudomonas trivialis
KEGG pathway ptv03440
Organism: Pseudomonas trivialis (Prokaryotes > Bacteria > other Gammaproteobacteria > Pseudomonas)
Projected from a reference pathway through KEGG orthologs, so not all of it need apply to this organism.
Class: Genetic Information Processing > Replication and repair

Homologous recombination (HR) is essential for the accurate repair of DNA double-strand breaks (DSBs), potentially lethal lesions. HR takes place in the late S-G2 phase of the cell cycle and involves the generation of a single-stranded region of DNA, followed by strand invasion, formation of a Holliday junction, DNA synthesis using the intact strand as a template, branch migration and resolution. It is investigated that RecA/Rad51 family proteins play a central role. The breast cancer susceptibility protein Brca2 and the RecQ helicase BLM (Bloom syndrome mutated) are tumor suppressors that maintain genome integrity, at least in part, through HR.

Genes:
- AA957_19880: ssDNA exonuclease RecJ [K07462; EC 3.1.-.-]
- AA957_17590: single-stranded DNA-binding protein [K03111]
- AA957_14420: recombinase RecF [K03629]
- AA957_08680: DNA recombination protein RecO [K03584]
- recR (AA957_21970): recombination protein RecR [K06187]
- AA957_08155: recombinase RecA [K03553]
- AA957_14040: DNA polymerase I [K02335; EC 2.7.7.7]
- AA957_20280: ATP-dependent DNA helicase RuvA [K03550]
- ruvB (AA957_20285): ATP-dependent DNA helicase RuvB [K03551; EC 5.6.2.4]
- AA957_20275: crossover junction endodeoxyribonuclease RuvC [K01159; EC 3.1.21.10]
- AA957_15115: ATP-dependent DNA helicase RecG [K03655; EC 5.6.2.4]
- AA957_12895: ATPase AAA [K03655; EC 5.6.2.4]
- AA957_18925: exodeoxyribonuclease V subunit beta [K03582; EC 3.1.11.5]
- AA957_18920: exodeoxyribonuclease V subunit gamma [K03583; EC 3.1.11.5]
- AA957_18930: exodeoxyribonuclease V subunit alpha [K03581; EC 3.1.11.5]
- AA957_07680: DNA polymerase III subunit alpha [K02337; EC 2.7.7.7]
- AA957_14425: DNA polymerase III subunit beta [K02338; EC 2.7.7.7]
- AA957_21955: DNA polymerase III subunit gamma/tau [K02343; EC 2.7.7.7]
- AA957_18050: DNA polymerase III subunit delta [K02340; EC 2.7.7.7]
- AA957_21360: DNA polymerase III subunit delta' [K02341; EC 2.7.7.7]
- AA957_02010: DNA polymerase III subunit epsilon [K02342; EC 2.7.7.7]
- AA957_16875: DNA polymerase III subunit epsilon [K02342; EC 2.7.7.7]
- AA957_18200: DNA polymerase III subunit epsilon [K02342; EC 2.7.7.7]
- AA957_08720: DNA polymerase III subunit chi [K02339; EC 2.7.7.7]
- AA957_12070: primosomal protein N' [K04066; EC 5.6.2.4]
